A KEGG organism pathway
Organism: Ancylobacter polymorphus (Prokaryotes > Bacteria > Alphaproteobacteria > Ancylobacter)
Genes are placed on KEGG's reference pathway by orthology. The organism may not use every step.

[Genes]
  nudC (K9D25_02680): NAD(+) diphosphatase [K03426; EC 3.6.1.22]
  K9D25_13425: malonyl-CoA decarboxylase [K01578; EC 4.1.1.9]
  K9D25_03905: FAD-binding oxidoreductase [K00803; EC 2.5.1.26]
  K9D25_21290: FAD-binding oxidoreductase [K00803; EC 2.5.1.26]
  K9D25_21475: FAD-binding oxidoreductase [K00803; EC 2.5.1.26]
  K9D25_22210: FAD-binding oxidoreductase [K00803; EC 2.5.1.26]
  K9D25_12360: aminotransferase class V-fold PLP-dependent enzyme [K00830; EC 2.6.1.44, 2.6.1.45, 2.6.1.51]
  K9D25_13890: NADP-dependent isocitrate dehydrogenase [K00031; EC 1.1.1.42]
  K9D25_07055: hydroxymethylglutaryl-CoA lyase [K01640; EC 4.1.3.4]
  K9D25_06665: catalase [K03781; EC 1.11.1.6]
  K9D25_20680: superoxide dismutase [K04564; EC 1.15.1.1]
  K9D25_21250: Fe-Mn family superoxide dismutase [K04564; EC 1.15.1.1]
  K9D25_22150: superoxide dismutase [K04564; EC 1.15.1.1]
  K9D25_22175: superoxide dismutase [K04564; EC 1.15.1.1]

Name of this pathway: Peroxisome - Ancylobacter polymorphus
KEGG pathway apol04146
Class: Cellular Processes > Transport and catabolism
